Organism: Salix purpurea
Source: PlantRegMap (part 3 of 5)
Method: promoter scan with the factor's binding motif, no further support

Genes with the motif in their promoter, continued:
SapurV1A.0270s0120, SapurV1A.0270s0130, SapurV1A.0270s0190, SapurV1A.0270s0250, SapurV1A.0270s0280, SapurV1A.0271s0040, SapurV1A.0271s0170, SapurV1A.0271s0250, SapurV1A.0271s0290, SapurV1A.0272s0020, SapurV1A.0272s0040, SapurV1A.0272s0050, SapurV1A.0272s0130, SapurV1A.0272s0140, SapurV1A.0272s0150, SapurV1A.0272s0190, SapurV1A.0272s0220, SapurV1A.0272s0270, SapurV1A.0272s0280, SapurV1A.0273s0140, SapurV1A.0273s0220, SapurV1A.0273s0240, SapurV1A.0274s0030, SapurV1A.0274s0120, SapurV1A.0274s0170,
SapurV1A.0274s0220, SapurV1A.0274s0240, SapurV1A.0275s0090, SapurV1A.0275s0100, SapurV1A.0275s0170, SapurV1A.0276s0020, SapurV1A.0276s0050, SapurV1A.0276s0150, SapurV1A.0276s0200, SapurV1A.0276s0210, SapurV1A.0276s0280, SapurV1A.0277s0050, SapurV1A.0277s0090, SapurV1A.0277s0150, SapurV1A.0277s0180, SapurV1A.0277s0190, SapurV1A.0277s0220, SapurV1A.0277s0230, SapurV1A.0277s0240, SapurV1A.0278s0010, SapurV1A.0278s0090, SapurV1A.0278s0100, SapurV1A.0278s0110, SapurV1A.0278s0280, SapurV1A.0278s0310,
SapurV1A.0278s0320, SapurV1A.0279s0080, SapurV1A.0279s0100, SapurV1A.0279s0160, SapurV1A.0279s0190, SapurV1A.0279s0250, SapurV1A.0279s0330, SapurV1A.0279s0340, SapurV1A.0279s0350, SapurV1A.0280s0040, SapurV1A.0280s0090, SapurV1A.0280s0160, SapurV1A.0280s0220, SapurV1A.0280s0250, SapurV1A.0280s0280, SapurV1A.0280s0310, SapurV1A.0281s0030, SapurV1A.0281s0240, SapurV1A.0281s0280, SapurV1A.0282s0230, SapurV1A.0282s0260, SapurV1A.0282s0300, SapurV1A.0283s0230, SapurV1A.0283s0270, SapurV1A.0283s0320,
SapurV1A.0283s0340, SapurV1A.0283s0350, SapurV1A.0284s0020, SapurV1A.0284s0060, SapurV1A.0284s0110, SapurV1A.0284s0120, SapurV1A.0285s0190, SapurV1A.0285s0220, SapurV1A.0285s0290, SapurV1A.0287s0010, SapurV1A.0287s0090, SapurV1A.0287s0110, SapurV1A.0287s0160, SapurV1A.0287s0260, SapurV1A.0288s0130, SapurV1A.0288s0180, SapurV1A.0288s0210, SapurV1A.0288s0230, SapurV1A.0289s0010, SapurV1A.0289s0140, SapurV1A.0289s0180, SapurV1A.0289s0220, SapurV1A.0289s0230, SapurV1A.0289s0270, SapurV1A.0290s0080,
SapurV1A.0290s0090, SapurV1A.0290s0140, SapurV1A.0290s0190, SapurV1A.0290s0240, SapurV1A.0291s0070, SapurV1A.0291s0100, SapurV1A.0291s0130, SapurV1A.0291s0150, SapurV1A.0291s0160, SapurV1A.0292s0130, SapurV1A.0292s0140, SapurV1A.0292s0170, SapurV1A.0292s0180, SapurV1A.0292s0260, SapurV1A.0293s0070, SapurV1A.0293s0080, SapurV1A.0293s0090, SapurV1A.0293s0110, SapurV1A.0293s0140, SapurV1A.0293s0180, SapurV1A.0294s0010, SapurV1A.0294s0040, SapurV1A.0294s0070, SapurV1A.0294s0180, SapurV1A.0295s0020,
SapurV1A.0295s0050, SapurV1A.0295s0080, SapurV1A.0295s0140, SapurV1A.0295s0270, SapurV1A.0295s0330, SapurV1A.0295s0340, SapurV1A.0295s0350, SapurV1A.0295s0400, SapurV1A.0296s0050, SapurV1A.0296s0060, SapurV1A.0296s0080, SapurV1A.0296s0140, SapurV1A.0296s0160, SapurV1A.0296s0240, SapurV1A.0296s0250, SapurV1A.0297s0050, SapurV1A.0297s0140, SapurV1A.0297s0170, SapurV1A.0297s0220, SapurV1A.0298s0010, SapurV1A.0298s0050, SapurV1A.0298s0110, SapurV1A.0298s0140, SapurV1A.0298s0150, SapurV1A.0299s0030,
SapurV1A.0299s0060, SapurV1A.0299s0070, SapurV1A.0299s0170, SapurV1A.0299s0190, SapurV1A.0299s0260, SapurV1A.0299s0270, SapurV1A.0299s0280, SapurV1A.0299s0330, SapurV1A.0300s0010, SapurV1A.0300s0070, SapurV1A.0301s0130, SapurV1A.0301s0160, SapurV1A.0302s0010, SapurV1A.0302s0170, SapurV1A.0302s0310, SapurV1A.0303s0060, SapurV1A.0303s0070, SapurV1A.0303s0100, SapurV1A.0303s0110, SapurV1A.0304s0070, SapurV1A.0304s0220, SapurV1A.0304s0280, SapurV1A.0304s0290, SapurV1A.0305s0020, SapurV1A.0305s0030,
SapurV1A.0305s0040, SapurV1A.0305s0070, SapurV1A.0305s0110, SapurV1A.0305s0150, SapurV1A.0305s0160, SapurV1A.0306s0030, SapurV1A.0306s0060, SapurV1A.0306s0130, SapurV1A.0306s0140, SapurV1A.0306s0200, SapurV1A.0306s0240, SapurV1A.0306s0250, SapurV1A.0306s0290, SapurV1A.0306s0350, SapurV1A.0307s0100, SapurV1A.0307s0140, SapurV1A.0308s0070, SapurV1A.0308s0100, SapurV1A.0308s0200, SapurV1A.0308s0270, SapurV1A.0309s0190, SapurV1A.0309s0250, SapurV1A.0310s0070, SapurV1A.0310s0140, SapurV1A.0310s0160,
SapurV1A.0310s0180, SapurV1A.0311s0080, SapurV1A.0311s0120, SapurV1A.0311s0140, SapurV1A.0311s0210, SapurV1A.0311s0240, SapurV1A.0312s0050, SapurV1A.0312s0060, SapurV1A.0312s0170, SapurV1A.0312s0190, SapurV1A.0312s0220, SapurV1A.0312s0230, SapurV1A.0312s0240, SapurV1A.0312s0280, SapurV1A.0313s0100, SapurV1A.0313s0120, SapurV1A.0313s0170, SapurV1A.0314s0020, SapurV1A.0314s0070, SapurV1A.0314s0090, SapurV1A.0314s0230, SapurV1A.0314s0310, SapurV1A.0314s0330, SapurV1A.0315s0020, SapurV1A.0315s0050,
SapurV1A.0315s0060, SapurV1A.0315s0070, SapurV1A.0315s0160, SapurV1A.0316s0050, SapurV1A.0316s0060, SapurV1A.0316s0090, SapurV1A.0316s0110, SapurV1A.0316s0210, SapurV1A.0317s0030, SapurV1A.0317s0130, SapurV1A.0317s0250, SapurV1A.0317s0260, SapurV1A.0317s0350, SapurV1A.0317s0370, SapurV1A.0318s0080, SapurV1A.0319s0040, SapurV1A.0319s0080, SapurV1A.0319s0100, SapurV1A.0319s0130, SapurV1A.0320s0070, SapurV1A.0320s0140, SapurV1A.0321s0070, SapurV1A.0321s0090, SapurV1A.0321s0110, SapurV1A.0321s0190,
SapurV1A.0321s0250, SapurV1A.0321s0280, SapurV1A.0321s0370, SapurV1A.0322s0020, SapurV1A.0322s0060, SapurV1A.0322s0160, SapurV1A.0322s0250, SapurV1A.0323s0020, SapurV1A.0323s0050, SapurV1A.0323s0110, SapurV1A.0323s0130, SapurV1A.0324s0050, SapurV1A.0324s0080, SapurV1A.0324s0120, SapurV1A.0324s0160, SapurV1A.0324s0200, SapurV1A.0324s0220, SapurV1A.0325s0010, SapurV1A.0325s0020, SapurV1A.0325s0030, SapurV1A.0325s0210, SapurV1A.0326s0020, SapurV1A.0326s0040, SapurV1A.0326s0070, SapurV1A.0326s0100,
SapurV1A.0326s0120, SapurV1A.0326s0130, SapurV1A.0326s0140, SapurV1A.0326s0300, SapurV1A.0326s0350, SapurV1A.0326s0360, SapurV1A.0326s0460, SapurV1A.0327s0020, SapurV1A.0327s0130, SapurV1A.0329s0090, SapurV1A.0329s0110, SapurV1A.0329s0170, SapurV1A.0330s0010, SapurV1A.0330s0020, SapurV1A.0330s0120, SapurV1A.0330s0130, SapurV1A.0330s0200, SapurV1A.0331s0030, SapurV1A.0331s0110, SapurV1A.0331s0130, SapurV1A.0331s0150, SapurV1A.0331s0190, SapurV1A.0332s0090, SapurV1A.0332s0100, SapurV1A.0333s0030,
SapurV1A.0333s0040, SapurV1A.0333s0150, SapurV1A.0333s0170, SapurV1A.0333s0240, SapurV1A.0333s0290, SapurV1A.0333s0360, SapurV1A.0333s0370, SapurV1A.0334s0080, SapurV1A.0334s0100, SapurV1A.0336s0060, SapurV1A.0336s0070, SapurV1A.0338s0110, SapurV1A.0338s0160, SapurV1A.0338s0220, SapurV1A.0338s0260, SapurV1A.0338s0330, SapurV1A.0339s0040, SapurV1A.0339s0150, SapurV1A.0340s0080, SapurV1A.0340s0120, SapurV1A.0340s0190, SapurV1A.0340s0210, SapurV1A.0340s0280, SapurV1A.0341s0010, SapurV1A.0341s0030,
SapurV1A.0341s0040, SapurV1A.0342s0170, SapurV1A.0342s0220, SapurV1A.0343s0070, SapurV1A.0344s0010, SapurV1A.0344s0190, SapurV1A.0344s0210, SapurV1A.0344s0360, SapurV1A.0345s0020, SapurV1A.0345s0140, SapurV1A.0345s0180, SapurV1A.0345s0230, SapurV1A.0345s0240, SapurV1A.0346s0010, SapurV1A.0346s0160, SapurV1A.0347s0150, SapurV1A.0347s0220, SapurV1A.0347s0250, SapurV1A.0347s0260, SapurV1A.0347s0290, SapurV1A.0348s0020, SapurV1A.0348s0150, SapurV1A.0348s0230, SapurV1A.0348s0320, SapurV1A.0348s0350,
SapurV1A.0348s0360, SapurV1A.0349s0040, SapurV1A.0349s0120, SapurV1A.0350s0010, SapurV1A.0350s0030, SapurV1A.0350s0090, SapurV1A.0350s0240, SapurV1A.0350s0260, SapurV1A.0350s0270, SapurV1A.0351s0030, SapurV1A.0351s0100, SapurV1A.0351s0140, SapurV1A.0351s0150, SapurV1A.0351s0190, SapurV1A.0351s0200, SapurV1A.0352s0020, SapurV1A.0352s0130, SapurV1A.0352s0250, SapurV1A.0352s0260, SapurV1A.0353s0030, SapurV1A.0353s0040, SapurV1A.0353s0050, SapurV1A.0353s0080, SapurV1A.0353s0110, SapurV1A.0353s0120,
SapurV1A.0353s0130, SapurV1A.0353s0140, SapurV1A.0353s0160, SapurV1A.0353s0180, SapurV1A.0353s0200, SapurV1A.0353s0210, SapurV1A.0354s0050, SapurV1A.0354s0070, SapurV1A.0354s0220, SapurV1A.0354s0230, SapurV1A.0354s0270, SapurV1A.0354s0300, SapurV1A.0354s0350, SapurV1A.0355s0050, SapurV1A.0355s0070, SapurV1A.0356s0070, SapurV1A.0356s0110, SapurV1A.0356s0150, SapurV1A.0356s0270, SapurV1A.0356s0290, SapurV1A.0356s0330, SapurV1A.0357s0050, SapurV1A.0357s0060, SapurV1A.0357s0100, SapurV1A.0358s0080,
SapurV1A.0358s0090, SapurV1A.0359s0190, SapurV1A.0359s0240, SapurV1A.0360s0060, SapurV1A.0360s0190, SapurV1A.0360s0200, SapurV1A.0360s0210, SapurV1A.0360s0220, SapurV1A.0361s0010, SapurV1A.0361s0040, SapurV1A.0361s0050, SapurV1A.0361s0120, SapurV1A.0361s0280, SapurV1A.0362s0020, SapurV1A.0362s0030, SapurV1A.0362s0120, SapurV1A.0362s0180, SapurV1A.0362s0320, SapurV1A.0363s0050, SapurV1A.0363s0080, SapurV1A.0364s0030, SapurV1A.0364s0050, SapurV1A.0364s0060, SapurV1A.0364s0090, SapurV1A.0364s0100,
SapurV1A.0364s0230, SapurV1A.0364s0240, SapurV1A.0364s0260, SapurV1A.0364s0300, SapurV1A.0365s0040, SapurV1A.0365s0050, SapurV1A.0365s0070, SapurV1A.0365s0080, SapurV1A.0365s0210, SapurV1A.0365s0220, SapurV1A.0365s0230, SapurV1A.0365s0280, SapurV1A.0366s0060, SapurV1A.0366s0120, SapurV1A.0367s0090, SapurV1A.0367s0110, SapurV1A.0367s0140, SapurV1A.0367s0170, SapurV1A.0367s0180, SapurV1A.0367s0230, SapurV1A.0368s0040, SapurV1A.0368s0070, SapurV1A.0368s0130, SapurV1A.0368s0180, SapurV1A.0368s0190,
SapurV1A.0368s0280, SapurV1A.0368s0350, SapurV1A.0368s0360, SapurV1A.0369s0100, SapurV1A.0369s0200, SapurV1A.0369s0260, SapurV1A.0369s0380, SapurV1A.0370s0030, SapurV1A.0370s0040, SapurV1A.0370s0130, SapurV1A.0371s0030, SapurV1A.0371s0040, SapurV1A.0371s0130, SapurV1A.0371s0170, SapurV1A.0371s0180, SapurV1A.0371s0220, SapurV1A.0371s0290, SapurV1A.0371s0390, SapurV1A.0371s0400, SapurV1A.0371s0440, SapurV1A.0372s0020, SapurV1A.0372s0030, SapurV1A.0372s0180, SapurV1A.0372s0290, SapurV1A.0373s0020,
SapurV1A.0373s0100, SapurV1A.0374s0020, SapurV1A.0374s0080, SapurV1A.0374s0130, SapurV1A.0374s0140, SapurV1A.0374s0180, SapurV1A.0374s0260, SapurV1A.0374s0330, SapurV1A.0374s0370, SapurV1A.0375s0090, SapurV1A.0375s0210, SapurV1A.0375s0230, SapurV1A.0375s0240, SapurV1A.0375s0260, SapurV1A.0375s0270, SapurV1A.0376s0050, SapurV1A.0376s0080, SapurV1A.0376s0100, SapurV1A.0376s0110, SapurV1A.0377s0100, SapurV1A.0377s0120, SapurV1A.0377s0140, SapurV1A.0377s0240, SapurV1A.0378s0020, SapurV1A.0378s0090,
SapurV1A.0378s0100, SapurV1A.0378s0170, SapurV1A.0379s0020, SapurV1A.0379s0210, SapurV1A.0379s0250, SapurV1A.0379s0310, SapurV1A.0380s0010, SapurV1A.0381s0060, SapurV1A.0381s0110, SapurV1A.0381s0170, SapurV1A.0382s0010, SapurV1A.0382s0020, SapurV1A.0382s0210, SapurV1A.0382s0280, SapurV1A.0384s0010, SapurV1A.0384s0090, SapurV1A.0384s0170, SapurV1A.0385s0050, SapurV1A.0385s0090, SapurV1A.0386s0030, SapurV1A.0386s0040, SapurV1A.0386s0090, SapurV1A.0386s0140, SapurV1A.0386s0170, SapurV1A.0386s0220,
SapurV1A.0387s0040, SapurV1A.0388s0030, SapurV1A.0388s0040, SapurV1A.0388s0140, SapurV1A.0388s0160, SapurV1A.0388s0170, SapurV1A.0388s0270, SapurV1A.0389s0010, SapurV1A.0389s0160, SapurV1A.0389s0200, SapurV1A.0389s0220, SapurV1A.0389s0330, SapurV1A.0390s0060, SapurV1A.0390s0120, SapurV1A.0390s0130, SapurV1A.0390s0220, SapurV1A.0390s0230, SapurV1A.0390s0260, SapurV1A.0390s0280, SapurV1A.0391s0070, SapurV1A.0391s0100, SapurV1A.0391s0120, SapurV1A.0391s0130, SapurV1A.0391s0160, SapurV1A.0391s0280,
SapurV1A.0391s0300, SapurV1A.0392s0060, SapurV1A.0392s0160, SapurV1A.0392s0180, SapurV1A.0392s0270, SapurV1A.0393s0010, SapurV1A.0393s0020, SapurV1A.0393s0030, SapurV1A.0393s0050, SapurV1A.0393s0090, SapurV1A.0393s0100, SapurV1A.0393s0170, SapurV1A.0393s0270, SapurV1A.0394s0050, SapurV1A.0394s0060, SapurV1A.0394s0090, SapurV1A.0394s0100, SapurV1A.0394s0110, SapurV1A.0394s0210, SapurV1A.0394s0230, SapurV1A.0394s0250, SapurV1A.0394s0280, SapurV1A.0395s0080, SapurV1A.0395s0100, SapurV1A.0395s0140,
SapurV1A.0395s0200, SapurV1A.0395s0220, SapurV1A.0396s0010, SapurV1A.0396s0110, SapurV1A.0396s0160, SapurV1A.0396s0210, SapurV1A.0397s0030, SapurV1A.0397s0040, SapurV1A.0397s0100, SapurV1A.0398s0010, SapurV1A.0398s0210, SapurV1A.0399s0060, SapurV1A.0399s0070, SapurV1A.0399s0130, SapurV1A.0400s0080, SapurV1A.0400s0110, SapurV1A.0400s0140, SapurV1A.0400s0290, SapurV1A.0401s0140, SapurV1A.0401s0150, SapurV1A.0401s0160, SapurV1A.0402s0010, SapurV1A.0402s0040, SapurV1A.0402s0070, SapurV1A.0402s0120,
SapurV1A.0402s0140, SapurV1A.0402s0170, SapurV1A.0403s0020, SapurV1A.0403s0070, SapurV1A.0403s0260, SapurV1A.0403s0280, SapurV1A.0404s0010, SapurV1A.0404s0030, SapurV1A.0404s0090, SapurV1A.0404s0170, SapurV1A.0404s0210, SapurV1A.0404s0240, SapurV1A.0404s0250, SapurV1A.0404s0280, SapurV1A.0405s0130, SapurV1A.0405s0150, SapurV1A.0405s0160, SapurV1A.0406s0010, SapurV1A.0406s0050, SapurV1A.0406s0120, SapurV1A.0406s0160, SapurV1A.0406s0190, SapurV1A.0407s0010, SapurV1A.0407s0120, SapurV1A.0407s0160,
SapurV1A.0407s0240, SapurV1A.0408s0090, SapurV1A.0408s0100, SapurV1A.0408s0130, SapurV1A.0408s0210, SapurV1A.0409s0070, SapurV1A.0410s0010, SapurV1A.0410s0060, SapurV1A.0410s0110, SapurV1A.0410s0170, SapurV1A.0411s0170, SapurV1A.0412s0030, SapurV1A.0412s0140, SapurV1A.0412s0150, SapurV1A.0412s0220, SapurV1A.0413s0050, SapurV1A.0413s0070, SapurV1A.0413s0080, SapurV1A.0413s0090, SapurV1A.0414s0030, SapurV1A.0414s0130, SapurV1A.0415s0020, SapurV1A.0415s0030, SapurV1A.0415s0080, SapurV1A.0415s0110,
SapurV1A.0415s0120, SapurV1A.0415s0190, SapurV1A.0415s0210, SapurV1A.0415s0230, SapurV1A.0415s0240, SapurV1A.0416s0080, SapurV1A.0416s0100, SapurV1A.0416s0150, SapurV1A.0417s0070, SapurV1A.0417s0100, SapurV1A.0417s0150, SapurV1A.0417s0160, SapurV1A.0417s0210, SapurV1A.0417s0230, SapurV1A.0418s0030, SapurV1A.0418s0070, SapurV1A.0418s0080, SapurV1A.0418s0160, SapurV1A.0418s0230, SapurV1A.0418s0250, SapurV1A.0418s0270, SapurV1A.0418s0340, SapurV1A.0418s0350, SapurV1A.0419s0010, SapurV1A.0419s0040,
SapurV1A.0419s0070, SapurV1A.0419s0110, SapurV1A.0419s0120, SapurV1A.0419s0130, SapurV1A.0419s0150, SapurV1A.0419s0170, SapurV1A.0419s0180, SapurV1A.0419s0200, SapurV1A.0419s0210, SapurV1A.0419s0240, SapurV1A.0419s0270, SapurV1A.0419s0340, SapurV1A.0420s0060, SapurV1A.0420s0070, SapurV1A.0420s0180, SapurV1A.0420s0190, SapurV1A.0420s0250, SapurV1A.0420s0280, SapurV1A.0420s0290, SapurV1A.0421s0010, SapurV1A.0421s0020, SapurV1A.0421s0030, SapurV1A.0421s0120, SapurV1A.0422s0030, SapurV1A.0422s0050,
SapurV1A.0422s0080, SapurV1A.0422s0140, SapurV1A.0422s0210, SapurV1A.0423s0030, SapurV1A.0423s0170, SapurV1A.0424s0170, SapurV1A.0424s0180, SapurV1A.0424s0230, SapurV1A.0424s0260, SapurV1A.0425s0040, SapurV1A.0425s0160, SapurV1A.0425s0200, SapurV1A.0425s0230, SapurV1A.0426s0010, SapurV1A.0426s0050, SapurV1A.0426s0120, SapurV1A.0427s0130, SapurV1A.0427s0160, SapurV1A.0427s0170, SapurV1A.0428s0050, SapurV1A.0428s0090, SapurV1A.0428s0110, SapurV1A.0428s0140, SapurV1A.0429s0030, SapurV1A.0429s0100,
SapurV1A.0429s0200, SapurV1A.0429s0290, SapurV1A.0429s0330, SapurV1A.0430s0010, SapurV1A.0430s0100, SapurV1A.0430s0120, SapurV1A.0430s0130, SapurV1A.0430s0210, SapurV1A.0430s0230, SapurV1A.0430s0260, SapurV1A.0431s0070, SapurV1A.0431s0130, SapurV1A.0432s0020, SapurV1A.0432s0060, SapurV1A.0432s0090, SapurV1A.0432s0170, SapurV1A.0432s0260, SapurV1A.0434s0040, SapurV1A.0434s0060, SapurV1A.0435s0050, SapurV1A.0435s0060, SapurV1A.0435s0110, SapurV1A.0435s0130, SapurV1A.0435s0160, SapurV1A.0435s0180,
SapurV1A.0436s0100, SapurV1A.0436s0170, SapurV1A.0436s0190, SapurV1A.0439s0010, SapurV1A.0439s0090, SapurV1A.0440s0030, SapurV1A.0441s0110, SapurV1A.0441s0140, SapurV1A.0441s0200, SapurV1A.0441s0260, SapurV1A.0441s0290, SapurV1A.0441s0310, SapurV1A.0442s0230, SapurV1A.0442s0240, SapurV1A.0442s0250, SapurV1A.0443s0020, SapurV1A.0443s0040, SapurV1A.0444s0030, SapurV1A.0444s0080, SapurV1A.0444s0100, SapurV1A.0444s0110, SapurV1A.0444s0130, SapurV1A.0444s0140, SapurV1A.0444s0210, SapurV1A.0444s0250,
SapurV1A.0445s0060, SapurV1A.0445s0140, SapurV1A.0445s0190, SapurV1A.0446s0080, SapurV1A.0446s0150, SapurV1A.0446s0170, SapurV1A.0447s0010, SapurV1A.0447s0070, SapurV1A.0447s0170, SapurV1A.0447s0190, SapurV1A.0447s0200, SapurV1A.0448s0070, SapurV1A.0448s0080, SapurV1A.0449s0010, SapurV1A.0449s0040, SapurV1A.0449s0070, SapurV1A.0449s0090, SapurV1A.0449s0120, SapurV1A.0449s0270, SapurV1A.0449s0290, SapurV1A.0449s0320, SapurV1A.0449s0350, SapurV1A.0449s0370, SapurV1A.0450s0180, SapurV1A.0450s0230,
SapurV1A.0451s0140, SapurV1A.0452s0010, SapurV1A.0452s0020, SapurV1A.0452s0120, SapurV1A.0452s0130, SapurV1A.0452s0140, SapurV1A.0452s0160, SapurV1A.0453s0050, SapurV1A.0453s0170, SapurV1A.0453s0230, SapurV1A.0453s0240, SapurV1A.0454s0090, SapurV1A.0455s0010, SapurV1A.0455s0050, SapurV1A.0455s0100, SapurV1A.0455s0110, SapurV1A.0456s0050, SapurV1A.0456s0110, SapurV1A.0456s0130, SapurV1A.0456s0270, SapurV1A.0456s0280, SapurV1A.0457s0060, SapurV1A.0457s0130, SapurV1A.0458s0020, SapurV1A.0458s0030,
SapurV1A.0458s0040, SapurV1A.0458s0070, SapurV1A.0458s0150, SapurV1A.0458s0220, SapurV1A.0458s0260, SapurV1A.0458s0280, SapurV1A.0458s0310, SapurV1A.0458s0330, SapurV1A.0458s0340, SapurV1A.0459s0040, SapurV1A.0459s0050, SapurV1A.0459s0080, SapurV1A.0459s0120, SapurV1A.0459s0140, SapurV1A.0460s0040, SapurV1A.0460s0130, SapurV1A.0460s0150, SapurV1A.0460s0160, SapurV1A.0460s0170, SapurV1A.0460s0190, SapurV1A.0460s0210, SapurV1A.0462s0020, SapurV1A.0462s0060, SapurV1A.0462s0100, SapurV1A.0462s0130,
SapurV1A.0463s0010, SapurV1A.0463s0070, SapurV1A.0463s0120, SapurV1A.0463s0220, SapurV1A.0463s0240, SapurV1A.0463s0250, SapurV1A.0464s0050, SapurV1A.0464s0060, SapurV1A.0464s0070, SapurV1A.0464s0140, SapurV1A.0465s0030, SapurV1A.0465s0050, SapurV1A.0465s0110, SapurV1A.0465s0140, SapurV1A.0466s0070, SapurV1A.0468s0090, SapurV1A.0468s0180, SapurV1A.0468s0190, SapurV1A.0468s0250, SapurV1A.0468s0300, SapurV1A.0468s0320, SapurV1A.0468s0360, SapurV1A.0469s0060, SapurV1A.0469s0070, SapurV1A.0470s0070,
SapurV1A.0470s0130, SapurV1A.0470s0160, SapurV1A.0471s0060, SapurV1A.0471s0070, SapurV1A.0472s0040, SapurV1A.0472s0080, SapurV1A.0472s0110, SapurV1A.0472s0180, SapurV1A.0472s0190, SapurV1A.0473s0090, SapurV1A.0473s0210, SapurV1A.0474s0010, SapurV1A.0474s0030, SapurV1A.0474s0070, SapurV1A.0474s0100, SapurV1A.0474s0190, SapurV1A.0475s0150, SapurV1A.0475s0160, SapurV1A.0476s0010, SapurV1A.0476s0040, SapurV1A.0476s0220, SapurV1A.0476s0260, SapurV1A.0476s0270, SapurV1A.0477s0060, SapurV1A.0477s0070,
SapurV1A.0477s0100, SapurV1A.0477s0150, SapurV1A.0477s0190, SapurV1A.0477s0260, SapurV1A.0477s0290, SapurV1A.0478s0010, SapurV1A.0478s0030, SapurV1A.0478s0080, SapurV1A.0478s0190, SapurV1A.0478s0210, SapurV1A.0480s0060, SapurV1A.0480s0160, SapurV1A.0480s0190, SapurV1A.0481s0020, SapurV1A.0481s0120, SapurV1A.0482s0020, SapurV1A.0482s0090, SapurV1A.0482s0140, SapurV1A.0482s0150, SapurV1A.0483s0030, SapurV1A.0483s0080, SapurV1A.0483s0100, SapurV1A.0484s0060, SapurV1A.0484s0130, SapurV1A.0484s0170,
SapurV1A.0484s0260, SapurV1A.0484s0320, SapurV1A.0485s0030, SapurV1A.0485s0060, SapurV1A.0485s0080, SapurV1A.0485s0100, SapurV1A.0485s0120, SapurV1A.0485s0170, SapurV1A.0485s0210, SapurV1A.0486s0020, SapurV1A.0486s0050, SapurV1A.0486s0080, SapurV1A.0486s0130, SapurV1A.0486s0190, SapurV1A.0487s0140, SapurV1A.0487s0160, SapurV1A.0487s0220, SapurV1A.0487s0280, SapurV1A.0488s0040, SapurV1A.0488s0050, SapurV1A.0488s0060, SapurV1A.0488s0070, SapurV1A.0488s0140, SapurV1A.0488s0160, SapurV1A.0488s0170,
SapurV1A.0489s0040, SapurV1A.0489s0120, SapurV1A.0489s0200, SapurV1A.0489s0220, SapurV1A.0490s0030, SapurV1A.0490s0040, SapurV1A.0490s0050, SapurV1A.0490s0070, SapurV1A.0490s0090, SapurV1A.0490s0170, SapurV1A.0491s0030, SapurV1A.0491s0060, SapurV1A.0491s0070, SapurV1A.0491s0100, SapurV1A.0492s0030, SapurV1A.0492s0070, SapurV1A.0492s0100, SapurV1A.0492s0130, SapurV1A.0492s0140, SapurV1A.0492s0150, SapurV1A.0493s0080, SapurV1A.0493s0090, SapurV1A.0493s0130, SapurV1A.0493s0160, SapurV1A.0493s0190,
SapurV1A.0493s0210, SapurV1A.0493s0280, SapurV1A.0494s0040, SapurV1A.0494s0050, SapurV1A.0494s0090, SapurV1A.0494s0130, SapurV1A.0494s0160, SapurV1A.0494s0210, SapurV1A.0495s0040, SapurV1A.0495s0150, SapurV1A.0496s0050, SapurV1A.0498s0040, SapurV1A.0498s0050, SapurV1A.0498s0090, SapurV1A.0498s0130, SapurV1A.0498s0180, SapurV1A.0498s0190, SapurV1A.0498s0300, SapurV1A.0499s0010, SapurV1A.0499s0060, SapurV1A.0499s0080, SapurV1A.0499s0110, SapurV1A.0499s0140, SapurV1A.0499s0180, SapurV1A.0499s0250,
SapurV1A.0499s0260, SapurV1A.0500s0110, SapurV1A.0500s0140, SapurV1A.0500s0160, SapurV1A.0500s0180, SapurV1A.0501s0050, SapurV1A.0501s0060, SapurV1A.0502s0010, SapurV1A.0502s0030, SapurV1A.0502s0180, SapurV1A.0503s0040, SapurV1A.0503s0080, SapurV1A.0504s0010, SapurV1A.0504s0060, SapurV1A.0504s0080, SapurV1A.0504s0120, SapurV1A.0504s0130, SapurV1A.0504s0170, SapurV1A.0504s0280, SapurV1A.0505s0120, SapurV1A.0505s0140, SapurV1A.0506s0020, SapurV1A.0506s0030, SapurV1A.0506s0080, SapurV1A.0506s0090,
SapurV1A.0506s0140, SapurV1A.0507s0050, SapurV1A.0507s0070, SapurV1A.0507s0180, SapurV1A.0507s0260, SapurV1A.0508s0030, SapurV1A.0508s0150, SapurV1A.0509s0050, SapurV1A.0509s0060, SapurV1A.0510s0180, SapurV1A.0510s0210, SapurV1A.0511s0050, SapurV1A.0511s0060, SapurV1A.0511s0160, SapurV1A.0511s0240, SapurV1A.0512s0050, SapurV1A.0514s0030, SapurV1A.0514s0280, SapurV1A.0514s0290, SapurV1A.0514s0300, SapurV1A.0515s0010, SapurV1A.0515s0020, SapurV1A.0515s0060, SapurV1A.0515s0120, SapurV1A.0516s0100,
SapurV1A.0516s0130, SapurV1A.0517s0140, SapurV1A.0517s0160, SapurV1A.0517s0180, SapurV1A.0518s0030, SapurV1A.0518s0080, SapurV1A.0518s0120, SapurV1A.0518s0130, SapurV1A.0518s0210, SapurV1A.0518s0230, SapurV1A.0519s0010, SapurV1A.0519s0020, SapurV1A.0519s0040, SapurV1A.0519s0070, SapurV1A.0519s0140, SapurV1A.0520s0150, SapurV1A.0521s0010, SapurV1A.0521s0020, SapurV1A.0521s0090, SapurV1A.0521s0100, SapurV1A.0521s0130, SapurV1A.0522s0010, SapurV1A.0522s0110, SapurV1A.0522s0130, SapurV1A.0523s0030,
SapurV1A.0523s0050, SapurV1A.0523s0180, SapurV1A.0523s0200, SapurV1A.0523s0230, SapurV1A.0523s0260, SapurV1A.0524s0040, SapurV1A.0524s0050, SapurV1A.0524s0090, SapurV1A.0524s0160, SapurV1A.0525s0030, SapurV1A.0525s0070, SapurV1A.0525s0120, SapurV1A.0525s0150, SapurV1A.0525s0170, SapurV1A.0525s0210, SapurV1A.0527s0150, SapurV1A.0527s0210, SapurV1A.0527s0280, SapurV1A.0529s0040, SapurV1A.0529s0080, SapurV1A.0529s0090, SapurV1A.0530s0040, SapurV1A.0530s0050, SapurV1A.0530s0060, SapurV1A.0530s0090,
SapurV1A.0530s0100, SapurV1A.0530s0120, SapurV1A.0531s0010, SapurV1A.0531s0040, SapurV1A.0531s0180, SapurV1A.0531s0200, SapurV1A.0532s0150, SapurV1A.0532s0170, SapurV1A.0532s0200, SapurV1A.0532s0210, SapurV1A.0532s0220, SapurV1A.0533s0010, SapurV1A.0533s0050, SapurV1A.0533s0160, SapurV1A.0533s0170, SapurV1A.0533s0210, SapurV1A.0534s0040, SapurV1A.0534s0150, SapurV1A.0534s0220, SapurV1A.0534s0240, SapurV1A.0534s0250, SapurV1A.0534s0270, SapurV1A.0535s0010, SapurV1A.0535s0030, SapurV1A.0535s0090,
SapurV1A.0535s0100, SapurV1A.0536s0030, SapurV1A.0536s0040, SapurV1A.0536s0080, SapurV1A.0537s0020, SapurV1A.0537s0140, SapurV1A.0537s0160, SapurV1A.0537s0220, SapurV1A.0537s0250, SapurV1A.0538s0090, SapurV1A.0538s0100, SapurV1A.0538s0180, SapurV1A.0539s0010, SapurV1A.0539s0120, SapurV1A.0539s0160, SapurV1A.0540s0020, SapurV1A.0540s0040, SapurV1A.0540s0170, SapurV1A.0541s0090, SapurV1A.0542s0010, SapurV1A.0542s0060, SapurV1A.0542s0090, SapurV1A.0542s0140, SapurV1A.0542s0200, SapurV1A.0543s0020,
SapurV1A.0543s0130, SapurV1A.0543s0250, SapurV1A.0544s0050, SapurV1A.0544s0100, SapurV1A.0544s0140, SapurV1A.0544s0270, SapurV1A.0544s0280, SapurV1A.0544s0290, SapurV1A.0545s0070, SapurV1A.0545s0080, SapurV1A.0545s0090, SapurV1A.0545s0100, SapurV1A.0545s0110, SapurV1A.0545s0120, SapurV1A.0545s0130, SapurV1A.0545s0140, SapurV1A.0547s0060, SapurV1A.0548s0010, SapurV1A.0548s0050, SapurV1A.0548s0060, SapurV1A.0548s0110, SapurV1A.0548s0160, SapurV1A.0548s0190, SapurV1A.0549s0020, SapurV1A.0549s0130,
SapurV1A.0549s0190, SapurV1A.0550s0010, SapurV1A.0550s0190, SapurV1A.0550s0220, SapurV1A.0552s0030, SapurV1A.0552s0040, SapurV1A.0552s0050, SapurV1A.0553s0060, SapurV1A.0553s0070, SapurV1A.0554s0040, SapurV1A.0554s0050, SapurV1A.0554s0060, SapurV1A.0554s0070, SapurV1A.0554s0110, SapurV1A.0554s0120, SapurV1A.0554s0200, SapurV1A.0554s0210, SapurV1A.0554s0220, SapurV1A.0554s0260, SapurV1A.0554s0280, SapurV1A.0555s0040, SapurV1A.0555s0080, SapurV1A.0555s0090, SapurV1A.0557s0100, SapurV1A.0557s0180,
SapurV1A.0557s0250, SapurV1A.0557s0290, SapurV1A.0558s0070, SapurV1A.0559s0100, SapurV1A.0559s0140, SapurV1A.0559s0160, SapurV1A.0559s0180, SapurV1A.0559s0190, SapurV1A.0559s0210, SapurV1A.0559s0320, SapurV1A.0559s0360, SapurV1A.0560s0050, SapurV1A.0561s0090, SapurV1A.0561s0140, SapurV1A.0561s0210, SapurV1A.0561s0250, SapurV1A.0561s0260, SapurV1A.0561s0270, SapurV1A.0561s0300, SapurV1A.0563s0020, SapurV1A.0564s0080, SapurV1A.0565s0060, SapurV1A.0566s0010, SapurV1A.0566s0080, SapurV1A.0566s0160,
SapurV1A.0566s0170, SapurV1A.0566s0210, SapurV1A.0567s0030, SapurV1A.0567s0070, SapurV1A.0568s0020, SapurV1A.0568s0040, SapurV1A.0568s0050, SapurV1A.0569s0030, SapurV1A.0569s0070, SapurV1A.0569s0090, SapurV1A.0569s0120, SapurV1A.0569s0140, SapurV1A.0570s0030, SapurV1A.0570s0050, SapurV1A.0570s0150, SapurV1A.0571s0090, SapurV1A.0571s0100, SapurV1A.0571s0120, SapurV1A.0571s0180, SapurV1A.0572s0020, SapurV1A.0572s0050, SapurV1A.0572s0080, SapurV1A.0572s0110, SapurV1A.0573s0040, SapurV1A.0573s0120,
SapurV1A.0573s0140, SapurV1A.0573s0150, SapurV1A.0573s0170, SapurV1A.0573s0250, SapurV1A.0574s0040, SapurV1A.0574s0050, SapurV1A.0574s0100, SapurV1A.0574s0200, SapurV1A.0574s0250, SapurV1A.0575s0010, SapurV1A.0575s0030, SapurV1A.0575s0080, SapurV1A.0575s0090, SapurV1A.0575s0100, SapurV1A.0575s0110, SapurV1A.0576s0020, SapurV1A.0576s0080, SapurV1A.0577s0030, SapurV1A.0577s0220, SapurV1A.0578s0130, SapurV1A.0578s0140, SapurV1A.0579s0010, SapurV1A.0579s0090, SapurV1A.0579s0110, SapurV1A.0580s0070,
SapurV1A.0580s0210, SapurV1A.0581s0030, SapurV1A.0582s0090, SapurV1A.0583s0030, SapurV1A.0583s0060, SapurV1A.0583s0080, SapurV1A.0583s0100, SapurV1A.0584s0010, SapurV1A.0584s0030, SapurV1A.0585s0060, SapurV1A.0586s0030, SapurV1A.0586s0060, SapurV1A.0586s0090, SapurV1A.0586s0120, SapurV1A.0586s0140, SapurV1A.0586s0180, SapurV1A.0587s0020, SapurV1A.0587s0060, SapurV1A.0587s0090, SapurV1A.0587s0130, SapurV1A.0587s0190, SapurV1A.0587s0210, SapurV1A.0587s0220, SapurV1A.0587s0250, SapurV1A.0587s0260,
SapurV1A.0588s0180, SapurV1A.0589s0020, SapurV1A.0589s0040, SapurV1A.0589s0080, SapurV1A.0589s0150, SapurV1A.0589s0160, SapurV1A.0590s0020, SapurV1A.0590s0030, SapurV1A.0590s0060, SapurV1A.0591s0060, SapurV1A.0591s0080, SapurV1A.0592s0040, SapurV1A.0592s0060, SapurV1A.0592s0070, SapurV1A.0592s0120, SapurV1A.0592s0130, SapurV1A.0592s0150, SapurV1A.0593s0080, SapurV1A.0593s0090, SapurV1A.0593s0110, SapurV1A.0593s0120, SapurV1A.0593s0190, SapurV1A.0594s0140, SapurV1A.0595s0010, SapurV1A.0595s0020,
SapurV1A.0595s0030, SapurV1A.0595s0110, SapurV1A.0595s0130, SapurV1A.0595s0150, SapurV1A.0595s0160, SapurV1A.0595s0170, SapurV1A.0597s0020, SapurV1A.0597s0040, SapurV1A.0597s0060, SapurV1A.0597s0070, SapurV1A.0597s0080, SapurV1A.0597s0110, SapurV1A.0598s0040, SapurV1A.0598s0050, SapurV1A.0598s0060, SapurV1A.0598s0070, SapurV1A.0599s0020, SapurV1A.0599s0040, SapurV1A.0601s0040, SapurV1A.0601s0060, SapurV1A.0601s0070, SapurV1A.0601s0090, SapurV1A.0601s0100, SapurV1A.0601s0110, SapurV1A.0601s0120,
SapurV1A.0601s0180, SapurV1A.0601s0210, SapurV1A.0601s0250, SapurV1A.0602s0030, SapurV1A.0602s0100, SapurV1A.0602s0120, SapurV1A.0602s0150, SapurV1A.0603s0020, SapurV1A.0603s0050, SapurV1A.0603s0090, SapurV1A.0603s0160, SapurV1A.0604s0010, SapurV1A.0604s0140, SapurV1A.0604s0200, SapurV1A.0604s0240, SapurV1A.0604s0250, SapurV1A.0604s0260, SapurV1A.0605s0090, SapurV1A.0606s0050, SapurV1A.0607s0120, SapurV1A.0607s0270, SapurV1A.0608s0020, SapurV1A.0608s0150, SapurV1A.0608s0170, SapurV1A.0609s0010

Regulon: SapurV1A.0025s0690 targets
